Nutrient uptake > nitrogen assimilation > ammonium assimilation > glutamate synthase activities > Fd-dependent glutamate synthase (Fd-GOGAT)
Spirodela polyrhiza, MapMan bin assignment (PLAZA 5.0)

Identifier: 25.1.4.2.1
Parent bin: Nutrient uptake > nitrogen assimilation > ammonium assimilation > glutamate synthase activities

Genes assigned to this bin (2):
- Spipo19G0013900
- Spipo3G0061400
